# RNA biosynthesis > RNA polymerase I-dependent transcription > basal transcription factor (TFIa/RRN3)

Organism: Erigeron canadensis
Source: MapMan bin assignment (PLAZA 5.0)

Genes assigned to this bin (1):
- ECA233G1070

Identifier: 15.2.1
Parent bin: RNA biosynthesis > RNA polymerase I-dependent transcription
